LPS lipid A biosynthesis in Virgibacillus phasianinus

Class: Bacterial outer membrane biogenesis. Proteins placed by automatic annotation (unreviewed entries).

Member: glucosamine-1-phosphate N-acetyltransferase (EC 2.3.1.157); UDP-N-acetylglucosamine diphosphorylase (EC 2.7.7.23). Genes: glmU (CFK37_05850, A0A220U1I1)
  alpha-D-glucosamine 1-phosphate + acetyl-CoA = N-acetyl-alpha-D-glucosamine 1-phosphate + CoA + H(+) [RHEA:13725]
  N-acetyl-alpha-D-glucosamine 1-phosphate + UTP + H(+) = UDP-N-acetyl-alpha-D-glucosamine + diphosphate [RHEA:13509]
